Cell cycle organisation > mitosis and meiosis > sister chromatid separation > cohesin regulator complex > mitotic-specific Kleisin-type component SCC1
Malus domestica, MapMan bin assignment (PLAZA 5.0)

Identifier: 13.3.4.1.3
Parent bin: Cell cycle organisation > mitosis and meiosis > sister chromatid separation > cohesin regulator complex

Genes assigned to this bin (5):
MD00G1016700, MD02G1316900, MD07G1005000, MD09G1015100, MD17G1015200
